Pathway: Ubiquinone and other terpenoid-quinone biosynthesis - Candidatus Walczuchella monophlebidarum
KEGG pathway elv00130
Organism: Candidatus Walczuchella monophlebidarum (Prokaryotes > Bacteria > Bacteroidota > Walczuchella)
Projected from a reference pathway through KEGG orthologs, so not all of it need apply to this organism.
Only part of this genome's gene assignments is listed here.
Class: Metabolism > Metabolism of cofactors and vitamins

Reactions
* 2-Succinylbenzoyl-CoA <=> 1,4-Dihydroxy-2-naphthoyl-CoA. 2-Succinylbenzoyl-CoA <=> 1,4-Dihydroxy-2-naphthoyl-CoA + H2O (R07263, EC 4.1.3.36). Catalysed by naphthoate synthase: menB (FNIIJ_178).
* 1,4-Dihydroxy-2-naphthoate + all-trans-Polyprenyl diphosphate => Demethylmenaquinol. all-trans-Polyprenyl diphosphate + 1,4-Dihydroxy-2-naphthoate <=> Demethylmenaquinol + Diphosphate + CO2 (R10757, EC 2.5.1.74). Catalysed by 1,4-dihydroxy-2-naphthoate polyprenyltransferase: menA (FNIIJ_177).
